Vesicle trafficking > endocytic trafficking
Schrenkiella parvula, MapMan bin assignment (PLAZA 5.0)

Identifier: 22.4
Parent bin: Vesicle trafficking
Child terms with annotated genes: Vesicle trafficking > endocytic trafficking > ESCRT-mediated sorting (42); Vesicle trafficking > endocytic trafficking > Retromer-mediated protein recycling (12); Vesicle trafficking > endocytic trafficking > ubiquitylated cargo adaptation (14); Vesicle trafficking > endocytic trafficking > endocytic recycling (2); Vesicle trafficking > endocytic trafficking > clathrin-independent machinery (2)

Vesicle trafficking > endocytic trafficking > ESCRT-mediated sorting (42):
Sp1g02800, Sp1g06900, Sp1g11850, Sp1g17880, Sp1g22800, Sp1g29470, Sp1g38540, Sp1g38850, Sp1g38890, Sp2g09360, Sp2g26940, Sp3g08950, Sp3g10590, Sp3g13740, Sp3g23580, Sp3g24760, Sp3g33040, Sp3g33190, Sp3g34140, Sp4g10420, Sp4g18950, Sp5g09200, Sp5g27990, Sp5g35860, Sp6g03940,
Sp6g22440, Sp6g30140, Sp6g34050, Sp6g37880, Sp6g37980, Sp7g17730, Sp7g18720, Sp7g19690, Sp7g22350, Sp7g24730, Sp7g25020, Sp7g27090, Sp7g27320, Sp7g30120, Sp7g32450, Sp7g33480, Sp7g36810

Vesicle trafficking > endocytic trafficking > Retromer-mediated protein recycling (12):
- Sp1g35490
- Sp2g19860
- Sp3g31200
- Sp4g12890
- Sp5g10920
- Sp5g14150
- Sp5g30990
- Sp6g15670
- Sp6g20130
- Sp6g36750
- Sp7g25670
- SpUn0354_0020

Vesicle trafficking > endocytic trafficking > ubiquitylated cargo adaptation (14):
Sp1g05020, Sp1g09280, Sp1g13470, Sp1g18930, Sp1g35710, Sp2g26730, Sp3g02080, Sp3g07210, Sp4g20730, Sp5g32130, Sp6g27220, Sp6g41020, Sp7g14630, Sp7g30520

Vesicle trafficking > endocytic trafficking > endocytic recycling (2):
- Sp6g04800
- Sp3g18320

Vesicle trafficking > endocytic trafficking > clathrin-independent machinery (2):
- Sp2g22290
- Sp2g27950
